L-tryptophan biosynthesis in Kordiimonas lacus

Class: Amino-acid biosynthesis. Proteins placed by automatic annotation (unreviewed entries).

Sub-pathway: L-tryptophan from chorismate
Step 1 of 5: anthranilate synthase (EC 4.1.3.27). Genes: trpE (SAMN04488071_1073, A0A1G6WDY7)
  chorismate + L-glutamine = anthranilate + pyruvate + L-glutamate + H(+) [RHEA:21732]
Step 2 of 5: anthranilate phosphoribosyltransferase (EC 2.4.2.18). Genes: trpD (SAMN04488071_1070, A0A1G6WDY5)
  N-(5-phospho-beta-D-ribosyl)anthranilate + diphosphate = 5-phospho-alpha-D-ribose 1-diphosphate + anthranilate [RHEA:11768]
Step 3 of 5: phosphoribosylanthranilate isomerase (EC 5.3.1.24). Genes: trpF (SAMN04488071_3274, A0A1G7E4L5)
  N-(5-phospho-beta-D-ribosyl)anthranilate = 1-(2-carboxyphenylamino)-1-deoxy-D-ribulose 5-phosphate [RHEA:21540]
Step 4 of 5: indole-3-glycerol-phosphate synthase (EC 4.1.1.48). Genes: trpC (SAMN04488071_1069, A0A1G6WDI6)
  1-(2-carboxyphenylamino)-1-deoxy-D-ribulose 5-phosphate + H(+) = (1S,2R)-1-C-(indol-3-yl)glycerol 3-phosphate + CO2 + H2O [RHEA:23476]
Step 5 of 5: tryptophan synthase (EC 4.2.1.20). Genes: trpB (SAMN04488071_3275, A0A1G7E438), trpA (SAMN04488071_3276, A0A1G7E481)
  (1S,2R)-1-C-(indol-3-yl)glycerol 3-phosphate + L-serine = D-glyceraldehyde 3-phosphate + L-tryptophan + H2O [RHEA:10532]
